MapMan bin: Enzyme classification > EC_4 lyases > EC_4.4 carbon-sulfur lyase
Species: Sorghum bicolor
Database: MapMan bin assignment (PLAZA 5.0)
Identifier: 50.4.4
Parent bin: Enzyme classification > EC_4 lyases

Genes assigned to this bin (1):
- LOC8068383 (probable aminotransferase ACS12)
